L-tryptophan degradation via pyruvate pathway in Trichuris trichiura

Class: Amino-acid degradation. Proteins placed by automatic annotation (unreviewed entries).

Sub-pathway: indole and pyruvate from L-tryptophan
Step 1 of 1: tryptophanase (EC 4.1.99.1). Genes: TTRE_0000344801 (A0A077Z520)
  L-tryptophan + H2O = indole + pyruvate + NH4(+) [RHEA:19553]
